Fatty acid biosynthesis - Cutibacterium granulosum
KEGG pathway cgrn00061
Organism: Cutibacterium granulosum (Prokaryotes > Bacteria > Actinomycetota > Cutibacterium)
Genes are placed on KEGG's reference pathway by orthology. The organism may not use every step.
Class: Metabolism > Lipid metabolism

[Fatty acid biosynthesis, initiation (module M00082, partly present)]
Step 1: Acetyl-CoA <=> Malonyl-CoA. ATP + Acetyl-CoA + HCO3- <=> ADP + Orthophosphate + Malonyl-CoA (R00742, EC 6.4.1.2). Catalysed by acetyl-CoA/propionyl-CoA/long-chain acyl-CoA carboxylase, biotin carboxylase, biotin carboxyl carrier protein: accC (4412665_01721).
Step 2: Malonyl-CoA => Malonyl-[acyl-carrier protein]. Malonyl-CoA + Acyl-carrier protein <=> CoA + Malonyl-[acyl-carrier protein] (R01626, EC 2.3.1.39). Catalysed by [acyl-carrier-protein] S-malonyltransferase: fabD (4412665_01180).
Step 3: From the substrate of step 1: Acetyl-CoA => Acetyl-[acyl-carrier protein]. Reaction R01624. No gene is listed for this step.
Step 4: Acetyl-[acyl-carrier protein] + Malonyl-[acyl-carrier protein] => Acetoacetyl-[acp]. Acetyl-[acyl-carrier protein] + Malonyl-[acyl-carrier protein] <=> Acetoacetyl-[acp] + CO2 + Acyl-carrier protein (R04355, EC 2.3.1.179). Catalysed by 3-oxoacyl-[acyl-carrier-protein] synthase II: fabF (4412665_01177).
Alternative to steps 3-4: Acetyl-CoA + Malonyl-[acyl-carrier protein] => Acetoacetyl-[acp]. Acetyl-CoA + Malonyl-[acyl-carrier protein] <=> Acetoacetyl-[acp] + CoA + CO2 (R10707, EC 2.3.1.180). Catalysed by 3-oxoacyl-[acyl-carrier-protein] synthase III: fabH (4412665_01179).

[Further reactions]
Butyryl-[acp] + Malonyl-[acyl-carrier protein] => 3-Oxohexanoyl-[acp]. Butyryl-[acp] + Malonyl-[acyl-carrier protein] <=> 3-Oxohexanoyl-[acp] + CO2 + Acyl-carrier protein (R04952, EC 2.3.1.179). Catalysed by 3-oxoacyl-[acyl-carrier-protein] synthase II: fabF.
Hexanoyl-[acp] + Malonyl-[acyl-carrier protein] => 3-Oxooctanoyl-[acp]. Hexanoyl-[acp] + Malonyl-[acyl-carrier protein] <=> 3-Oxooctanoyl-[acp] + CO2 + Acyl-carrier protein (R04957, EC 2.3.1.179). Catalysed by 3-oxoacyl-[acyl-carrier-protein] synthase II: fabF.
Octanoyl-[acp] + Malonyl-[acyl-carrier protein] => 3-Oxodecanoyl-[acp]. Octanoyl-[acp] + Malonyl-[acyl-carrier protein] <=> 3-Oxodecanoyl-[acp] + CO2 + Acyl-carrier protein (R04960, EC 2.3.1.179). Catalysed by 3-oxoacyl-[acyl-carrier-protein] synthase II: fabF.
Decanoyl-[acp] + Malonyl-[acyl-carrier protein] => 3-Oxododecanoyl-[acp]. Decanoyl-[acp] + Malonyl-[acyl-carrier protein] <=> 3-Oxododecanoyl-[acp] + CO2 + Acyl-carrier protein (R04963, EC 2.3.1.179). Catalysed by 3-oxoacyl-[acyl-carrier-protein] synthase II: fabF.
Dodecanoyl-[acyl-carrier protein] + Malonyl-[acyl-carrier protein] => 3-Oxotetradecanoyl-[acp]. Dodecanoyl-[acyl-carrier protein] + Malonyl-[acyl-carrier protein] <=> 3-Oxotetradecanoyl-[acp] + CO2 + Acyl-carrier protein (R04726, EC 2.3.1.179). Catalysed by 3-oxoacyl-[acyl-carrier-protein] synthase II: fabF.
Tetradecanoyl-[acp] + Malonyl-[acyl-carrier protein] => 3-Oxohexadecanoyl-[acp]. Tetradecanoyl-[acp] + Malonyl-[acyl-carrier protein] <=> 3-Oxohexadecanoyl-[acp] + CO2 + Acyl-carrier protein (R04968, EC 2.3.1.179). Catalysed by 3-oxoacyl-[acyl-carrier-protein] synthase II: fabF.
Hexadecanoic acid => Palmitoyl-CoA. ATP + Hexadecanoic acid + CoA <=> AMP + Palmitoyl-CoA + Diphosphate (R01280, EC 6.2.1.3). Catalysed by long-chain-fatty-acid---CoA ligase: 4412665_01635, 4412665_00350.
Acyl-[acyl-carrier protein] + Malonyl-[acyl-carrier protein] => 3-Oxoacyl-[acyl-carrier protein]. Acyl-[acyl-carrier protein] + Malonyl-[acyl-carrier protein] <=> 3-Oxoacyl-[acyl-carrier protein] + CO2 + Acyl-carrier protein (R02768, EC 2.3.1.179). Catalysed by 3-oxoacyl-[acyl-carrier-protein] synthase II: fabF.
Hexadecanoyl-[acp] + Malonyl-[acyl-carrier protein] => 3-Oxostearoyl-[acp]. Hexadecanoyl-[acp] + Malonyl-[acyl-carrier protein] <=> 3-Oxostearoyl-[acp] + Acyl-carrier protein + CO2 (R07762, EC 2.3.1.179). Catalysed by 3-oxoacyl-[acyl-carrier-protein] synthase II: fabF.
Long-chain fatty acid => Long-chain acyl-CoA. ATP + Long-chain fatty acid + CoA <=> AMP + Diphosphate + Long-chain acyl-CoA (R00390, EC 6.2.1.3). Catalysed by long-chain-fatty-acid---CoA ligase: 4412665_01635, 4412665_00350.

[Other genes on the map]
acpP (4412665_01178): Acyl carrier protein [K02078]

[Modules complete in this genome]
beta-Oxidation, acyl-CoA synthesis (M00086)
